Organism: Aquamicrobium lusatiense. Proteins placed by automatic annotation (unreviewed entries).

Sub-pathway: L-seryl-tRNA(Sec) from L-serine and tRNA(Sec)
Step 1 of 1: serine--tRNA ligase (EC 6.1.1.11). Genes: serS (HNR59_002247, A0A7W9VW94)
  tRNA(Ser) + L-serine + ATP = L-seryl-tRNA(Ser) + AMP + diphosphate + H(+) [RHEA:12292]
  tRNA(Sec) + L-serine + ATP = L-seryl-tRNA(Sec) + AMP + diphosphate + H(+) [RHEA:42580]

Pathway: selenocysteinyl-tRNA(Sec) biosynthesis (aminoacyl-trna biosynthesis) in Aquamicrobium lusatiense.
